One subsystem of Gut microbiome atlas model msp_0404, a genome-scale metabolic model of unclassified Clostridiales 5 (metagenomic species pangenome msp_0404): 10 reactions.
The model file names no subsystems; reactions are grouped by the subsystem or pathway that their identifiers have in BiGG, VMH, KEGG or MetaCyc, so a group may be only a fragment of its pathway.

1. L-Histidine ammonia-lyase, EC 4.3.1.3
   L-Histidine ⇌ NH3 + Urocanate  (cytosol)

2. 4-imidazolone-5-propanoate amidohydrolase, EC 3.5.2.7
   H2O + 4-Imidazolone-5-propanoate → N-Formimino-L-glutamate  (cytosol)

3. 5-Formiminotetrahydrofolate:L-glutamate N-formiminotransferase, EC 2.1.2.5
   L-Glutamate + 5-Formiminotetrahydrofolate ⇌ Tetrahydrofolate + N-Formimino-L-glutamate  (cytosol)

4. 4,5-Dihydro-4-oxo-5-imidazolepropanoate hydro-lyase, EC 4.2.1.49
   4-Imidazolone-5-propanoate → H2O + Urocanate  (cytosol)

5. L-Histidinol-phosphate phosphohydrolase, EC 3.1.3.15
   H2O + L-histidinol-phosphate → Phosphate + H+ + L-Histidinol  (cytosol)

6. 5-Amino-2-oxopentanoate:2-oxoglutarate aminotransferase, EC 2.6.1.9
   2-Oxoglutarate + L-histidinol-phosphate ⇌ L-Glutamate + imidazole acetol-phosphate  (cytosol)

7. Phosphoribosyl-ATP pyrophosphohydrolase, EC 3.6.1.31
   H2O + Phosphoribosyl-ATP → PPi + Phosphoribosyl-AMP  (cytosol)

8. 1-(5-phospho-D-ribosyl)-AMP 1,6-hydrolase, EC 3.5.4.19
   H2O + Phosphoribosyl-AMP ⇌ phosphoribosylformiminoaicar-phosphate  (cytosol)

9. Imidazole acetaldehyde:NAD+ oxidoreductase, EC 1.2.1.3
   H2O + NAD + Imidazole acetaldehyde → NADH + 2 H+ + 4-Imidazoleacetate  (cytosol)

10. Imidazole-glycerol-3-phosphate synthase, EC 2.4.2.-, 4.1.3.-, 4.3.2.10
   L-Glutamine + phosphoribulosylformimino-AICAR-phosphate → L-Glutamate + H+ + D-erythro-imidazol-glycerol-phosphate + AICAR  (cytosol)

Subsystem: Histidine metabolism